Pathway: D-Amino acid metabolism - Yersinia alsatica
KEGG pathway yas00470
Organism: Yersinia alsatica (Prokaryotes > Bacteria > Enterobacteria > Yersinia)
Projected from a reference pathway through KEGG orthologs, so not all of it need apply to this organism.
Class: Metabolism > Metabolism of other amino acids

Reactions
* L-Arginine <=> D-Arginine (R00567, EC 5.1.1.10). Catalysed by amino-acid racemase: N0H69_09965.
* L-Alanine <=> D-Alanine (R00401, EC 5.1.1.1). Catalysed by alanine racemase: alr (N0H69_04950), dadX (N0H69_15000).
* D-Alanine => D-Alanyl-D-alanine. ATP + 2 D-Alanine <=> ADP + Orthophosphate + D-Alanyl-D-alanine (R01150, EC 6.3.2.4). Catalysed by D-alanine-D-alanine ligase: N0H69_03630, ddlA (N0H69_20105).
* L-Aspartate <=> D-Aspartate (R00491, EC 5.1.1.13). Catalysed by aspartate racemase: N0H69_16435.
* L-Glutamine <=> D-Glutamine (R00579, EC 5.1.1.10). Catalysed by amino-acid racemase: N0H69_09965.
* D-Glutamine => D-Glutamate. D-Glutamine + H2O <=> D-Glutamate + Ammonia (R01579, EC 3.5.1.2). Catalysed by glutaminase: glsA (N0H69_05835), glsB (N0H69_07125), glsA (N0H69_15895).
* D-Glutamate => UDP-N-acetylmuramoyl-L-alanyl-D-glutamate. ATP + UDP-N-acetylmuramoyl-L-alanine + D-Glutamate <=> ADP + Orthophosphate + UDP-N-acetylmuramoyl-L-alanyl-D-glutamate (R02783, EC 6.3.2.9). Catalysed by UDP-N-acetylmuramoylalanine--D-glutamate ligase: murD (N0H69_03610).
* N-Acetyl-D-glutamate <=> N-Acetyl-L-glutamate (R13097, EC 5.1.1.25). Catalysed by L-Ala-D/L-Glu epimerase / N-acetyl-D-glutamate racemase: ycjG (N0H69_13745).
* L-Glutamate <=> D-Glutamate (R00260, EC 5.1.1.3). Catalysed by glutamate racemase: murI (N0H69_21250).
* L-Serine <=> D-Serine (R00589, EC 5.1.1.10). Catalysed by amino-acid racemase: N0H69_09965.
* D-Serine <=> Pyruvate. D-Serine <=> Pyruvate + Ammonia (R00221, EC 4.3.1.18). Catalysed by D-serine dehydratase: N0H69_04280.
* L-Ornithine <=> D-Ornithine (R00672, EC 5.1.1.10). Catalysed by amino-acid racemase: N0H69_09965.
* D-Phenylalanine => Phenylpyruvate. D-Phenylalanine + H2O + Quinone <=> Phenylpyruvate + Ammonia + Hydroquinone (R01374, EC 1.4.5.1). Catalysed by D-amino-acid dehydrogenase: N0H69_15005.
* L-Cysteine <=> D-Cysteine (R00903, EC 5.1.1.10). Catalysed by amino-acid racemase: N0H69_09965.
* D-Cysteine => Pyruvate. D-Cysteine + H2O <=> Hydrogen sulfide + Ammonia + Pyruvate (R01874, EC 4.4.1.15). Catalysed by D-cysteine desulfhydrase: N0H69_16160.
* LL-2,6-Diaminoheptanedioate <=> meso-2,6-Diaminoheptanedioate (R02735, EC 5.1.1.7). Catalysed by diaminopimelate epimerase: dapF (N0H69_20955).
* meso-2,6-Diaminoheptanedioate => L-Lysine. meso-2,6-Diaminoheptanedioate <=> L-Lysine + CO2 (R00451, EC 4.1.1.20). Catalysed by diaminopimelate decarboxylase: lysA (N0H69_07625).
* L-Lysine <=> D-Lysine (R00460, EC 5.1.1.10). Catalysed by amino-acid racemase: N0H69_09965.
